EMBL GEMs Helicobacter saguini MIT 97 6194: Citric Acid Cycle
Organism: Helicobacter saguini MIT 97 6194
4 reactions and 4 genes.
The model file names no subsystems; reactions are grouped by the subsystem or pathway that their identifiers have in BiGG, VMH, KEGG or MetaCyc, so a group may be only a fragment of its pathway.

1. Citrate synthase, EC 2.3.3.3
   Acetyl-CoA + H2O + Oxaloacetate => Citrate + Coenzyme A + H+  (cytosol)
   Genes: WP_034572589.1

2. Aconitase, EC 4.2.1.3
   Citrate <=> Isocitrate  (cytosol)
   Genes: WP_034573290.1

3. Isocitrate dehydrogenase (NADP), EC 1.1.1.42
   Isocitrate + Nicotinamide adenine dinucleotide phosphate <=> 2-Oxoglutarate + CO2 + Nicotinamide adenine dinucleotide phosphate - reduced  (cytosol)
   Genes: WP_034573377.1

4. Fumarase, EC 4.2.1.2
   Fumarate + H2O <=> L-Malate  (cytosol)
   Genes: WP_034573961.1

Genes: WP_034573290.1, WP_034572589.1, WP_034573961.1, WP_034573377.1